DNA replication in Mycobacterium marinum M

Class: Genetic information processing. Proteins placed by automatic annotation (unreviewed entries).

Member: ribonucleoside-diphosphate reductase (EC 1.17.4.1). Genes: nrdE (MMAR_1642, B2HHG0), nrdF2 (MMAR_1647, B2HHG5)
  a 2'-deoxyribonucleoside 5'-diphosphate + [thioredoxin]-disulfide + H2O = a ribonucleoside 5'-diphosphate + [thioredoxin]-dithiol [RHEA:23252]
